Organism: Arenibacter aquaticus. Proteins placed by automatic annotation (unreviewed entries).

Sub-pathway: 3-deoxy-D-manno-octulosonate from D-ribulose 5-phosphate
Step 2 of 3: 3-deoxy-8-phosphooctulonate synthase (EC 2.5.1.55). Genes: EHW67_11140 (A0A430K3B1)
  D-arabinose 5-phosphate + phosphoenolpyruvate + H2O = 3-deoxy-alpha-D-manno-2-octulosonate-8-phosphate + phosphate [RHEA:14053]

Pathway: 3-deoxy-D-manno-octulosonate biosynthesis (carbohydrate biosynthesis) in Arenibacter aquaticus.
